Arginine biosynthesis - Methylobacter arcticus
KEGG pathway maac00220
Organism: Methylobacter arcticus (Prokaryotes > Bacteria > other Gammaproteobacteria > Methylobacter)
Genes are placed on KEGG's reference pathway by orthology. The organism may not use every step.
Only part of this genome's gene assignments is listed here.
Class: Metabolism > Amino acid metabolism

[Reactions]
* Ammonia => L-Glutamine. ATP + L-Glutamate + Ammonia <=> ADP + Orthophosphate + L-Glutamine (R00253, EC 6.3.1.2). Catalysed by glutamine synthetase: glnA (ABXJ76_04695).
